Methylglyoxal degradation in Clupea harengus

Class: Secondary metabolite metabolism. Proteins placed by automatic annotation (unreviewed entries).

Sub-pathway: (R)-lactate from methylglyoxal
Step 1 of 2: lactoylglutathione lyase (EC 4.4.1.5). Genes: glo1 (A0A6P3WA91)
  (R)-S-lactoylglutathione = methylglyoxal + glutathione [RHEA:19069]
